Malonyl-CoA biosynthesis in Halioglobus maricola

Class: Lipid metabolism. Proteins placed by automatic annotation (unreviewed entries).

Sub-pathway: malonyl-CoA from acetyl-CoA
Step 1 of 1: biotin carboxylase (EC 6.3.4.14). Genes: accC (EY643_01855, A0A5P9NQV6)
  N(6)-biotinyl-L-lysyl-[protein] + hydrogencarbonate + ATP = N(6)-carboxybiotinyl-L-lysyl-[protein] + ADP + phosphate + H(+) [RHEA:13501]
Step 1 of 1: acetyl-CoA carboxytransferase (EC 2.1.3.15). Genes: accA (EY643_07565, A0A5P9NI96), accD (EY643_11260, A0A5P9NK17)
  N(6)-carboxybiotinyl-L-lysyl-[protein] + acetyl-CoA = N(6)-biotinyl-L-lysyl-[protein] + malonyl-CoA [RHEA:54728]
